Tocopherol biosynthesis in Sorghum bicolor

Class: Cofactor biosynthesis. Proteins placed by automatic annotation (unreviewed entries).

Other members. Genes: SORBI_3010G215600 (C5Z789), SORBI_3010G207900 (A0A194YKI4), SORBI_3002G351600 (A0A1W0W700)
